Molybdopterin biosynthesis in Antarctobacter albus

Class: Cofactor biosynthesis. Proteins placed by automatic annotation (unreviewed entries).

Member: molybdopterin synthase (EC 2.8.1.12). Genes: moaE (OA50_02735, A0A0B3SQJ5)
  2 [molybdopterin-synthase sulfur-carrier protein]-C-terminal-Gly-aminoethanethioate + cyclic pyranopterin phosphate + H2O = molybdopterin + 2 [molybdopterin-synthase sulfur-carrier protein]-C-terminal Gly-Gly + 2 H(+) [RHEA:26333]
Member: molybdopterin molybdotransferase (EC 2.10.1.1). Genes: OA50_04615 (A0A0B3RW03), OA50_02485 (A0A0B3S8G2), OA50_01763 (A0A0B3STJ1)
  adenylyl-molybdopterin + molybdate = Mo-molybdopterin + AMP + H(+) [RHEA:35047]
Member: GTP 3',8-cyclase (EC 4.1.99.22). Genes: moaA (OA50_03313, A0A0B3RM50)
  GTP + AH2 + S-adenosyl-L-methionine = (8S)-3',8-cyclo-7,8-dihydroguanosine 5'-triphosphate + 5'-deoxyadenosine + L-methionine + A + H(+) [RHEA:49576]
Member: cyclic pyranopterin monophosphate synthase (EC 4.6.1.17). Genes: moaC (OA50_01762, A0A0B3S418)
  (8S)-3',8-cyclo-7,8-dihydroguanosine 5'-triphosphate = cyclic pyranopterin phosphate + diphosphate [RHEA:49580]
Other members. Genes: OA50_02469 (A0A0B3RP78), OA50_04433 (A0A0B3RWF0)
